Morphine addiction - Loxodonta africana (African savanna elephant)
KEGG pathway lav05032
Organism: Loxodonta africana (African savanna elephant) (Eukaryotes > Animals > Mammals > Proboscidea)
Derived from the reference map by orthology, which does not show that the pathway is active here.
Class: Human Diseases > Substance dependence

Morphine is an alkaloid from the plant extracts of opium poppy. Although morphine is highly effective for the treatment of pain, it is also known to be intensely addictive. We now know that the most important brain-reward circuit involves dopamine (DA) -containing neurons in the ventral tegmental area (VTA) of the midbrain and their target areas in the limbic forebrain, in particular, the nucleus accumbens (NAc) and frontal regions of cerebral cortex. Morphine can cause indirect excitation of VTA dopamine neurons by reducing inhibitory synaptic transmission mediated by GABAergic neurons. The chronic use of morphine is characterized by adaptive changes in neurons and neuronal communication; such adaptations (e.g., 'superactivation' of adenylyl cyclase) must underlie altered behaviour associated with morphine dependence and withdrawal syndrome, as well as drug-induced craving and relapse to drug use.

[Interactions and regulation (reference wiring, genes placed by orthology)]
4-Aminobutanoate activates GABRA6 group (GABRA6, GABRA1, GABRA5, GABRA3, GABRA2, GABRA4, GABRB2, GABRB3, GABRB1, GABRG2, GABRG3, GABRG1, GABRD, GABRE, GABRQ, GABRP, GABRR3, GABRR2, GABRR1) and GABBR1/GABBR2.
GABBR1/GABBR2 activates GNAI1 group (GNAI1, GNAI3, GNAI2, GNAO1, GNB1, GNB2, GNB3, GNB4, GNB5, GNG2, GNG3, GNG4, GNG5, GNG7, GNG10, GNG11, GNG12, GNG14, GNG13, GNGT1, GNGT2).
GNAI1 group activates KCNJ6.
Morphine sulfate (USP)/Morphine hydrochloride hydrate (JP19)/Morphine (BAN) activates OPRM1.
OPRM1 activates GNAI1 group.
GNAI1 group activates KCNJ3/KCNJ6/KCNJ5.
GNAI1 group inhibits ADCY1 group (ADCY1, ADCY2, ADCY3, ADCY4, ADCY5, ADCY6, ADCY7, ADCY8, ADCY9) and CACNA1A/CACNA1B.
ADCY1 group activates 3',5'-Cyclic AMP.
3',5'-Cyclic AMP activates PRKACB/PRKACA.
GRK3 group (GRK3, GRK2, GRK5, GRK6, GRK4, 100659746 [GRK4_5_6]) activates OPRM1 by phosphorylation.
OPRM1 activates 100655206 [GNAS]/100669226 [GNAS].
GNAI1 group activates ADCY1 group.
PRKACB/PRKACA activates GNAI1 group by phosphorylation.
100655206 [GNAS]/100669226 [GNAS] activates ADCY1 group.
Dopamine activates DRD1.
DRD1 activates 100655206 [GNAS]/100669226 [GNAS].
ARRB2/ARRB1 binds OPRM1.
PRKCA/PRKCB/PRKCG activates ADCY1 group.
PRKCA/PRKCB/PRKCG activates GNAI1 group by phosphorylation.
Adenosine activates ADORA1.

[Genes]
ADCY6 (100653532): adenylate cyclase type 6 isoform X1 [K08046; EC 4.6.1.1]
ADCY7 (100653771): adenylate cyclase type 7 isoform X1 [K08047; EC 4.6.1.1]
SLC32A1 (100653936): LOW QUALITY PROTEIN: vesicular inhibitory amino acid transporter [K15015]
CACNA1A (100655176): LOW QUALITY PROTEIN: voltage-dependent P/Q-type calcium channel subunit alpha-1A [K04344]
100655206: guanine nucleotide-binding protein G(s) subunit alpha isoform X1 [K04632]
GNG7 (100655407): guanine nucleotide-binding protein G(I)/G(S)/G(O) subunit gamma-7 [K04543]
KCNJ5 (100655762): G protein-activated inward rectifier potassium channel 4 [K04999]
PDE3A (100656270): cGMP-inhibited 3',5'-cyclic phosphodiesterase A [K19021; EC 3.1.4.17]
GNG5 (100656403): guanine nucleotide-binding protein G(I)/G(S)/G(O) subunit gamma-5 [K04542]
PDE4D (100656573): cAMP-specific 3',5'-cyclic phosphodiesterase 4D isoform X2 [K13293; EC 3.1.4.53]
PRKACB (100656966): cAMP-dependent protein kinase catalytic subunit beta isoform X1 [K04345; EC 2.7.11.11]
GABBR1 (100657108): LOW QUALITY PROTEIN: gamma-aminobutyric acid type B receptor subunit 1 [K04615]
GABBR2 (100657997): gamma-aminobutyric acid type B receptor subunit 2 [K04615]
GNAO1 (100658419): guanine nucleotide-binding protein G(o) subunit alpha [K04534]
PDE8A (100658501): high affinity cAMP-specific and IBMX-insensitive 3',5'-cyclic phosphodiesterase 8A isoform X3 [K18437; EC 3.1.4.53]
GABRB2 (100658920): gamma-aminobutyric acid receptor subunit beta-2 isoform X1 [K05181]
GABRA6 (100659390): gamma-aminobutyric acid receptor subunit alpha-6 [K05175]
GABRA1 (100659678): gamma-aminobutyric acid receptor subunit alpha-1 [K05175]
100659746: LOW QUALITY PROTEIN: G protein-coupled receptor kinase 4-like [K08291; EC 2.7.11.16]
GABRG2 (100659961): gamma-aminobutyric acid receptor subunit gamma-2 isoform X1 [K05186]
ARRB2 (100660311): beta-arrestin-2 isoform X1 [K04439]
CACNA1B (100660444): voltage-dependent N-type calcium channel subunit alpha-1B [K04849]
PDE3B (100660871): LOW QUALITY PROTEIN: cGMP-inhibited 3',5'-cyclic phosphodiesterase B [K13296; EC 3.1.4.17]
ADCY8 (100661616): adenylate cyclase type 8 [K08048; EC 4.6.1.1]
GABRB3 (100662142): gamma-aminobutyric acid receptor subunit beta-3 isoform X1 [K05181]
GABRA5 (100662419): gamma-aminobutyric acid receptor subunit alpha-5 [K05175]
GNG10 (100662559): guanine nucleotide-binding protein G(I)/G(S)/G(O) subunit gamma-10 [K04545]
GABRG3 (100662697): gamma-aminobutyric acid receptor subunit gamma-3 [K05186]
GRK5 (100663377): G protein-coupled receptor kinase 5 [K08291; EC 2.7.11.16]
GRK6 (100663381): LOW QUALITY PROTEIN: G protein-coupled receptor kinase 6 [K08291; EC 2.7.11.16]
ADCY9 (100663448): LOW QUALITY PROTEIN: adenylate cyclase type 9 [K08049; EC 4.6.1.1]
GABRP (100663560): gamma-aminobutyric acid receptor subunit pi [K05189]
GNG4 (100664179): guanine nucleotide-binding protein G(I)/G(S)/G(O) subunit gamma-4 [K04541]
PDE2A (100664597): cGMP-dependent 3',5'-cyclic phosphodiesterase [K18283; EC 3.1.4.17]
GABRR3 (100665222): LOW QUALITY PROTEIN: gamma-aminobutyric acid receptor subunit rho-3 [K05190]
PRKCA (100665537): protein kinase C alpha type isoform X1 [K02677; EC 2.7.11.13]
ARRB1 (100665736): beta-arrestin-1 isoform X6 [K04439]
GABRA3 (100665743): gamma-aminobutyric acid receptor subunit alpha-3 [K05175]
GABRQ (100666025): gamma-aminobutyric acid receptor subunit theta [K05192]
GNAI1 (100666344): guanine nucleotide-binding protein G(i) subunit alpha-1 [K04630]
GABRG1 (100666363): gamma-aminobutyric acid receptor subunit gamma-1 [K05186]
GRK3 (100666578): beta-adrenergic receptor kinase 2 isoform X1 [K00910; EC 2.7.11.15]
PDE10A (100666579): cAMP and cAMP-inhibited cGMP 3',5'-cyclic phosphodiesterase 10A [K18438; EC 3.1.4.17, 3.1.4.35]
GABRA2 (100666647): gamma-aminobutyric acid receptor subunit alpha-2 [K05175]
PDE7B (100667448): cAMP-specific 3',5'-cyclic phosphodiesterase 7B isoform X2 [K18436; EC 3.1.4.53]
PDE4B (100667499): cAMP-specific 3',5'-cyclic phosphodiesterase 4B [K13293; EC 3.1.4.53]
GNAI3 (100667957): LOW QUALITY PROTEIN: guanine nucleotide-binding protein G(k) subunit alpha [K04630]
KCNJ3 (100668323): LOW QUALITY PROTEIN: G protein-activated inward rectifier potassium channel 1 [K04997]
DRD1 (100668498): D(1A) dopamine receptor [K04144]
GNG2 (100668996): guanine nucleotide-binding protein G(I)/G(S)/G(O) subunit gamma-2 isoform X2 [K07826]
GNB4 (100669106): LOW QUALITY PROTEIN: guanine nucleotide-binding protein subunit beta-4 [K04538]
100669226: neuroendocrine secretory protein 55-like [K04632]
GABRR2 (100670099): gamma-aminobutyric acid receptor subunit rho-2 [K05190]
GNAI2 (100670234): guanine nucleotide-binding protein G(i) subunit alpha-2 [K04630]
ADCY5 (100670244): LOW QUALITY PROTEIN: adenylate cyclase type 5 [K08045; EC 4.6.1.1]
GABRE (100670286): gamma-aminobutyric acid receptor subunit epsilon [K05185]
GABRR1 (100670389): gamma-aminobutyric acid receptor subunit rho-1 isoform X2 [K05190]
GRK4 (100670615): G protein-coupled receptor kinase 4 [K08291; EC 2.7.11.16]
PDE8B (100670699): high affinity cAMP-specific and IBMX-insensitive 3',5'-cyclic phosphodiesterase 8B [K18437; EC 3.1.4.53]
ADCY1 (100671072): adenylate cyclase type 1 [K08041; EC 4.6.1.1]
PDE4C (100671572): LOW QUALITY PROTEIN: cAMP-specific 3',5'-cyclic phosphodiesterase 4C [K13293; EC 3.1.4.53]
PDE4A (100671668): cAMP-specific 3',5'-cyclic phosphodiesterase 4A [K13293; EC 3.1.4.53]
PRKCG (100671733): LOW QUALITY PROTEIN: protein kinase C gamma type [K19663; EC 2.7.11.13]
GRK2 (100671884): beta-adrenergic receptor kinase 1 isoform X1 [K00910; EC 2.7.11.15]
PRKCB (100672078): LOW QUALITY PROTEIN: protein kinase C beta type [K19662; EC 2.7.11.13]
GABRA4 (100673112): gamma-aminobutyric acid receptor subunit alpha-4 isoform X1 [K05175]
GNB1 (100673391): guanine nucleotide-binding protein G(I)/G(S)/G(T) subunit beta-1 [K04536]
ADCY2 (100673570): LOW QUALITY PROTEIN: adenylate cyclase type 2 [K08042; EC 4.6.1.1]
PDE7A (100673758): high affinity cAMP-specific 3',5'-cyclic phosphodiesterase 7A isoform X1 [K18436; EC 3.1.4.53]
GABRB1 (100673796): gamma-aminobutyric acid receptor subunit beta-1 isoform X1 [K05181]
PDE1A (100674025): calcium/calmodulin-dependent 3',5'-cyclic nucleotide phosphodiesterase 1A isoform X1 [K13755; EC 3.1.4.17]
PDE1C (100674033): calcium/calmodulin-dependent 3',5'-cyclic nucleotide phosphodiesterase 1C isoform X1 [K13755; EC 3.1.4.17]
PRKACA (100674245): cAMP-dependent protein kinase catalytic subunit alpha [K04345; EC 2.7.11.11]
GNB5 (100674665): guanine nucleotide-binding protein subunit beta-5 isoform X1 [K04539]
ADCY3 (100674724): adenylate cyclase type 3 [K08043; EC 4.6.1.1]
GNB3 (100674807): guanine nucleotide-binding protein G(I)/G(S)/G(T) subunit beta-3 [K07825]
ADCY4 (100675525): adenylate cyclase type 4 [K08044; EC 4.6.1.1]
GNG13 (100675882): guanine nucleotide-binding protein G(I)/G(S)/G(O) subunit gamma-13 [K04547]
GNG3 (100676083): guanine nucleotide-binding protein G(I)/G(S)/G(O) subunit gamma-3 [K04540]
PDE11A (100676113): dual 3',5'-cyclic-AMP and -GMP phosphodiesterase 11A [K13298; EC 3.1.4.17, 3.1.4.35]
KCNJ6 (100676455): G protein-activated inward rectifier potassium channel 2 [K05000]
ADORA1 (100676506): adenosine receptor A1 isoform X1 [K04265]
GABRD (100676800): gamma-aminobutyric acid receptor subunit delta [K05184]
GNB2 (100677127): guanine nucleotide-binding protein G(I)/G(S)/G(T) subunit beta-2 [K04537]
PDE1B (100677239): calcium/calmodulin-dependent 3',5'-cyclic nucleotide phosphodiesterase 1B isoform X2 [K13755; EC 3.1.4.17]
OPRM1 (104845742): mu-type opioid receptor [K04215]
GNG11 (111749727): guanine nucleotide-binding protein G(I)/G(S)/G(O) subunit gamma-11 [K04546]
GNGT1 (111749728): guanine nucleotide-binding protein G(T) subunit gamma-T1 [K04548]
GNG12 (111750996): guanine nucleotide-binding protein G(I)/G(S)/G(O) subunit gamma-12 [K04347]
GNG14 (111751488): LOW QUALITY PROTEIN: putative guanine nucleotide-binding protein G(I)/G(S)/G(O) subunit gamma-14 [K04347]
GNGT2 (111751775): guanine nucleotide-binding protein G(I)/G(S)/G(O) subunit gamma-T2 [K04549]

[Compounds on the reference map, across all species]
AMP; Calcium cation; Adenosine; Potassium cation; 4-Aminobutanoate; 3',5'-Cyclic AMP; Cl-; Dopamine

[Related pathways]
GABAergic synapse; Dopaminergic synapse
